Organism: Salana multivorans. Proteins placed by automatic annotation (unreviewed entries).

Sub-pathway: FMN from riboflavin (ATP route)
Step 1 of 1: riboflavin kinase (EC 2.7.1.26); FAD synthase (EC 2.7.7.2). Genes: EDD28_3329 (A0A3N2D2A5)
  riboflavin + ATP = FMN + ADP + H(+) [RHEA:14357]
  FMN + ATP + H(+) = FAD + diphosphate [RHEA:17237]

Pathway: FMN biosynthesis (cofactor biosynthesis) in Salana multivorans.
